RNA biosynthesis > transcriptional regulation > phosphatase-type transcription factor (DBP)
Asparagus officinalis, MapMan bin assignment (PLAZA 5.0)

Identifier: 15.5.36
Parent bin: RNA biosynthesis > transcriptional regulation

Genes assigned to this bin (5):
- evm.TU.AsparagusV1_04.428.V1.1
- evm.TU.AsparagusV1_05.214.V1.1
- evm.TU.AsparagusV1_07.1151.V1.1
- evm.TU.AsparagusV1_08.667.V1.1
- evm.TU.AsparagusV1_08.818.V1.1
